A KEGG organism pathway
Organism: Vibrio crassostreae (Prokaryotes > Bacteria > other Gammaproteobacteria > Vibrio)
Projected from a reference pathway through KEGG orthologs, so not all of it need apply to this organism.

## Reaction sequence 1 (genes listed for only part of it)
1) Pyruvate => (R)-2-Methylmalate. Reaction R07399. No gene is listed for this step.
2) (R)-2-Methylmalate <=> 2-Methylmaleate. (R)-2-Methylmalate <=> 2-Methylmaleate + H2O (R03896, EC 4.2.1.35). Catalysed by 3-isopropylmalate/(R)-2-methylmalate dehydratase large subunit: leuC (IS519_08425); 3-isopropylmalate/(R)-2-methylmalate dehydratase small subunit: leuD (IS519_08430).
3) 2-Methylmaleate <=> D-erythro-3-Methylmalate. 2-Methylmaleate + H2O <=> D-erythro-3-Methylmalate (R03898, EC 4.2.1.35). Catalysed by 3-isopropylmalate/(R)-2-methylmalate dehydratase large subunit: leuC; 3-isopropylmalate/(R)-2-methylmalate dehydratase small subunit: leuD.
4) D-erythro-3-Methylmalate <=> 2-Oxobutanoate. 2-Oxobutanoate + CO2 + NADH + H+ <=> D-erythro-3-Methylmalate + NAD+ (R00994, EC 1.1.1.85). Catalysed by 3-isopropylmalate dehydrogenase: leuB (IS519_08420).

## Further reactions
Pyruvate => Parapyruvate. Parapyruvate <=> 2 Pyruvate (R00008, EC 4.1.3.17). Catalysed by 4-hydroxy-4-methyl-2-oxoglutarate aldolase: IS519_02530.
Pyruvate => (S)-2-Acetolactate. (S)-2-Acetolactate + CO2 <=> 2 Pyruvate (R00226, EC 2.2.1.6). Catalysed by acetolactate synthase I/II/III large subunit: IS519_08375, IS519_10330; acetolactate synthase I/III small subunit: ilvN (IS519_08370); acetolactate synthase II small subunit: ilvM (IS519_10335).
Itaconate <=> Itaconyl-CoA. ATP + Itaconate + CoA <=> ADP + Orthophosphate + Itaconyl-CoA (R02404, EC 6.2.1.5). Catalysed by succinyl-CoA synthetase alpha subunit: sucD (IS519_15040); succinyl-CoA synthetase beta subunit: sucC (IS519_15035).

The pathway described above: C5-Branched dibasic acid metabolism - Vibrio crassostreae
KEGG pathway vcra00660
Class: Metabolism > Carbohydrate metabolism
